A KEGG organism pathway
Organism: Spiroplasma sabaudiense (Prokaryotes > Bacteria > Mycoplasmatota > Spiroplasma)
Genes are placed on KEGG's reference pathway by orthology. The organism may not use every step.
Only part of this genome's gene assignments is listed here.

Genes:
* secA (SSABA_v1c00590): preprotein translocase subunit SecA [K03070; EC 7.4.2.8]
* secG (SSABA_v1c00700): preprotein translocase subunit SecG [K03075]
* secY (SSABA_v1c07380): preprotein translocase subunit SecY [K03076]
* lsp (SSABA_v1c05940): lipoprotein signal peptidase [K03101; EC 3.4.23.36]
* ffh (SSABA_v1c02620): signal recognition particle protein [K03106; EC 3.6.5.4]
* ftsY (SSABA_v1c06460): fused signal recognition particle receptor [K03110]
* yidC (SSABA_v1c09360): YidC/Oxa1 family membrane protein insertase [K03217]
* secDF (SSABA_v1c03380): SecD/SecF fusion protein [K12257]

Name of this pathway: Protein export - Spiroplasma sabaudiense
KEGG pathway ssab03060
Class: Genetic Information Processing > Folding, sorting and degradation

The protein export is the active transport of proteins from the cytoplasm to the exterior of the cell, or to the periplasmic compartment in Gram-negative bacteria. The sec dependent pathway is the general protein export system that transports newly synthesized proteins into or across the cell membrane. The translocation channel is formed from a conserved trimeric membrane protein complex, called the Sec61/SecY complex. The twin-arginine translocation (Tat) pathway is another protein transport system that transports folded proteins in bacteria, archaea, and chloroplasts. Many Tat systems comprise three functionally different membrane proteins, TatA, TatB, and TatC, but TatA and TatE seem to have overlapping functions, with TatA having by far the more important role.
